A KEGG organism pathway
Organism: Bifidobacterium indicum (Prokaryotes > Bacteria > Actinomycetota > Bifidobacterium)
Derived from the reference map by orthology, which does not show that the pathway is active here.

Genes
BINDI_0197: D-alanine--D-alanine ligase [K01921; EC 6.3.2.4]
BINDI_1356: D-alanine--D-alanine ligase [K01921; EC 6.3.2.4]
BINDI_0958: alanine racemase [K01775; EC 5.1.1.1]
BINDI_0397: UDP-N-acetylmuramoyl-tripeptide--D-alanyl-D-alanine ligase [K01929; EC 6.3.2.10]
BINDI_0398: phospho-N-acetylmuramoyl-pentapeptide-transferas e [K01000; EC 2.7.8.13]
BINDI_0401: UDP-N-acetylglucosamine:LPS N-acetylglucosamine transferase [K02563; EC 2.4.1.227]

This pathway is Vancomycin resistance - Bifidobacterium indicum.
KEGG pathway bii01502
Class: Human Diseases > Drug resistance: antimicrobial
